Chloroalkane and chloroalkene degradation in Vibrio ziniensis
Subsystem of 2711221.3 (emmamglass/ProbioticsAndWomensHealth), a genome-scale metabolic model of Vibrio ziniensis. It holds 8 reactions and 18 genes.
The model file names no subsystems; reactions are grouped by the subsystem or pathway that their identifiers have in BiGG, VMH, KEGG or MetaCyc, so a group may be only a fragment of its pathway.
The model names genes by KEGG entries, such as ttm:Tthe_1864. These are probably homologs, not this organism's own genes.

1. Reduced Ferredoxin:Acetylene Oxidoreductase (Atp-Hydrolysing) (rxn06926_c), EC 1.18.6.1
   Ethyne + H2O + ATP + H+ + Reducedferredoxin <=> Ethylene + ADP + Phosphate + Oxidizedferredoxin  (cytosol)
   Genes: ttm:Tthe_1864 or vna:PN96_19190 or vas:GT360_06310 or metf:CFE53_03355 or vna:PN96_19195 or clc:Calla_1193 or mvn:Mevan_1152

2. Chloroacetaldehyde:NAD+ oxidoreductase (rxn03598_c), EC 1.2.1.-, 1.2.1.3
   2-Chloroethanal + H2O + NAD <=> Chloroacetic acid + NADH + 2 H+  (cytosol)
   Genes: sld:T261_0279 or bxe:Bxe_A0172

3. cis-1,3-Dichloropropene chlorohydrolase (rxn03669_c), EC 3.8.1.5
   cis-1,3-Dichloropropene + H2O <=> H+ + Cl- + cis-3-Chloro-2-propene-1-ol  (cytosol)
   Genes: dia:Dtpsy_1592

4. 1,2-Dichloroethane halidohydrolase (rxn03596_c), EC 3.8.1.5
   Dutch liquid + H2O <=> 2-Chloroethanol + H+ + Cl-  (cytosol)
   Genes: dia:Dtpsy_1592

5. trans-1,3-Dichloropropene chlorohydrolase (rxn03668_c), EC 3.8.1.5
   trans-1,3-Dichloropropene + H2O <=> trans-3-Chloro-2-propene-1-ol + H+ + Cl-  (cytosol)
   Genes: dia:Dtpsy_1592

6. cis-3-Chloro-2-propene-1-ol:NAD+ oxidoreductase (rxn14089_c), EC 1.1.1.1
   cis-3-Chloro-2-propene-1-ol + NAD <=> cis-3-Chloroallyl aldehyde + NADH + H+  (cytosol)
   Genes: hya:HY04AAS1_1631 or vas:GT360_17990 or paa:Paes_1246 or lpx:ASU28_03175 or rle:pRL100135 or vfl:AL536_16730 or vvl:VV93_v1c10950

7. rxn06890 (rxn06890_c), EC 1.2.1.3
   H2O + cis-3-Chloroallyl aldehyde => cis-3-Chloroacrylic acid + 3 H+  (cytosol)
   Genes: sld:T261_0279 or bxe:Bxe_A0172

8. ethylene oxide hydrolase (rxn04074_c), EC 3.3.2.10
   1,2-Ethanediol => Ethylene oxide + H2O  (cytosol)
   Genes: tbh:Tbon_07320